Gluconeogenesis in Streptomyces olivochromogenes

Class: Carbohydrate biosynthesis. Proteins placed by automatic annotation (unreviewed entries).

Member: phosphoenolpyruvate carboxykinase (GTP) (EC 4.1.1.32). Genes: pckG (SO3561_02510, A0A250VA17)
  oxaloacetate + GTP = phosphoenolpyruvate + GDP + CO2 [RHEA:10388]
Member: fructose-bisphosphatase (EC 3.1.3.11). Genes: SO3561_02582 (A0A250VA61)
  beta-D-fructose 1,6-bisphosphate + H2O = beta-D-fructose 6-phosphate + phosphate [RHEA:11064]
Member: glucose-6-phosphate isomerase (EC 5.3.1.9). Genes: pgi2_1 (SO3561_00383, A0A250V3Y1), pgi2_2 (SO3561_02037, A0A250V8U9)
  alpha-D-glucose 6-phosphate = beta-D-fructose 6-phosphate [RHEA:11816]
Member: triose-phosphate isomerase (EC 5.3.1.1). Genes: tpiA (SO3561_02041, A0A250V8M4)
  D-glyceraldehyde 3-phosphate = dihydroxyacetone phosphate [RHEA:18585]
